A KEGG organism pathway
Organism: Flavobacterium sediminilitoris (Prokaryotes > Bacteria > Bacteroidota > Flavobacterium)
Projected from a reference pathway through KEGG orthologs, so not all of it need apply to this organism.

Interactions and regulation (reference wiring, genes placed by orthology):
  bla inhibits beta-Lactam antibiotics.
  beta-Lactam antibiotics inhibits LXD69_06450 [mrcA], mrdA, LXD69_02210 [ftsI] and the complex of LXD69_06065 [acrB]/LXD69_14815 [acrB]/LXD69_14940 [acrB] + LXD69_06060 [acrA]/LXD69_14810 [acrA]/LXD69_14945 [acrA] + LXD69_06625 [tolC] group (LXD69_06625 [tolC], LXD69_06990 [tolC], LXD69_07825 [tolC], LXD69_14820 [tolC], LXD69_06070 [oprM], LXD69_14935 [oprM]).
  beta-Lactam antibiotics activates LXD69_10295 [blaR1].
  LXD69_10295 [blaR1] inhibits LXD69_10300 [blaI].
  LXD69_10300 [blaI] represses expression of bla.

Genes:
  LXD69_10295: hypothetical protein [K02172]
  LXD69_10300: BlaI/MecI/CopY family transcriptional regulator [K02171]
  bla (LXD69_13180): class A beta-lactamase, subclass A2 [K17836; EC 3.5.2.6]
  LXD69_06060: efflux RND transporter periplasmic adaptor subunit [K03585]
  LXD69_14810: efflux RND transporter periplasmic adaptor subunit [K03585]
  LXD69_14945: efflux RND transporter periplasmic adaptor subunit [K03585]
  LXD69_06065: efflux RND transporter permease subunit [K18138]
  LXD69_14815: efflux RND transporter permease subunit [K18138]
  LXD69_14940: efflux RND transporter permease subunit [K18138]
  LXD69_06070: efflux transporter outer membrane subunit [K18139]
  LXD69_14935: TolC family protein [K18139]
  LXD69_06625: TolC family protein [K12340]
  LXD69_06990: TolC family protein [K12340]
  LXD69_07825: TolC family protein [K12340]
  LXD69_14820: TolC family protein [K12340]
  LXD69_06450: transglycosylase domain-containing protein [K05366; EC 2.4.99.28, 3.4.16.4]
  mrdA (LXD69_03040): penicillin-binding protein 2 [K05515; EC 3.4.16.4]
  LXD69_02210: transpeptidase family protein [K03587; EC 3.4.16.4]

Name of this pathway: beta-Lactam resistance - Flavobacterium sediminilitoris
KEGG pathway fsd01501
Class: Human Diseases > Drug resistance: antimicrobial

Modules complete in this genome:
  beta-Lactam resistance, Bla system (M00627)
